Selenocompound metabolism - Frankia casuarinae
KEGG pathway fra00450
Organism: Frankia casuarinae (Prokaryotes > Bacteria > Actinomycetota > Frankia)
Derived from the reference map by orthology, which does not show that the pathway is active here.
Class: Metabolism > Metabolism of other amino acids

## Reactions
- L-Selenocysteine => L-Alanine + Hydrogen selenide. L-Selenocysteine + Reduced acceptor <=> Hydrogen selenide + L-Alanine + Acceptor (R03599, EC 4.4.1.16). Catalysed by cysteine desulfurase / selenocysteine lyase: Francci3_1664.
- L-Seryl-tRNA(Sec) + Selenophosphoric acid => L-Selenocysteinyl-tRNA(Sec). L-Seryl-tRNA(Sec) + Selenophosphoric acid <=> L-Selenocysteinyl-tRNA(Sec) + Orthophosphate (R08219, EC 2.9.1.1). Catalysed by L-seryl-tRNA(Ser) seleniumtransferase: Francci3_0439.
- Selenate => Adenylyl selenate. ATP + Selenate <=> Diphosphate + Adenylyl selenate (R04929, EC 2.7.7.4). Catalysed by sulfate adenylyltransferase subunit 1: Francci3_1342; sulfate adenylyltransferase subunit 2: Francci3_1341; sulfate adenylyltransferase: Francci3_1339.
- L-Selenocysteine => L-Selenocystathionine. O-Phosphorylhomoserine + L-Selenocysteine <=> L-Selenocystathionine + Orthophosphate (R04944, EC 2.5.1.48). Catalysed by cystathionine gamma-synthase: Francci3_0374.
- Selenohomocysteine => L-Selenomethionine. Selenohomocysteine + 5-Methyltetrahydropteroyltri-L-glutamate <=> L-Selenomethionine + Tetrahydropteroyltri-L-glutamate (R09365, EC 2.1.1.13, 2.1.1.14). Catalysed by 5-methyltetrahydrofolate--homocysteine methyltransferase: Francci3_0112; 5-methyltetrahydropteroyltriglutamate--homocysteine methyltransferase: Francci3_1991.
- L-Selenomethionine => Selenomethionyl-tRNA(Met). ATP + L-Selenomethionine + tRNA(Met) <=> AMP + Diphosphate + Selenomethionyl-tRNA(Met) (R04773, EC 6.1.1.10). Catalysed by methionyl-tRNA synthetase: Francci3_3273, Francci3_0491.
- L-Selenocysteine => L-Selenocystathionine. O-Succinyl-L-homoserine + L-Selenocysteine <=> L-Selenocystathionine + Succinate (R04946, EC 2.5.1.48). Catalysed by cystathionine gamma-synthase: Francci3_0374.
- Selenite => Hydrogen selenide. Hydrogen selenide + 3 NADP+ + 3 H2O <=> Selenite + 3 NADPH + 5 H+ (R03596, EC 1.8.1.9). Catalysed by thioredoxin reductase (NADPH): Francci3_4536.
- Methylselenic acid => Methaneselenol. 2 NADPH + 2 H+ + Methylselenic acid <=> 2 NADP+ + 2 H2O + Methaneselenol (R09372, EC 1.8.1.9). Catalysed by thioredoxin reductase (NADPH): Francci3_4536.
